Organism: Aquimarina algicola. Proteins placed by automatic annotation (unreviewed entries).

Sub-pathway: L-cysteine from L-serine
Step 1 of 2: serine O-acetyltransferase (EC 2.3.1.30). Genes: cysE (FHK87_20775, A0A504J5I0)
  L-serine + acetyl-CoA = O-acetyl-L-serine + CoA [RHEA:24560]
Step 2 of 2: cysteine synthase (EC 2.5.1.47). Genes: cysM (FHK87_02325, A0A504JE20)
  O-acetyl-L-serine + hydrogen sulfide = L-cysteine + acetate [RHEA:14829]

Pathway: L-cysteine biosynthesis (amino-acid biosynthesis) in Aquimarina algicola.
